# Ribosome - Spirosoma endbachense
KEGG pathway senf03010
Organism: Spirosoma endbachense (Prokaryotes > Bacteria > Bacteroidota > Spirosoma)
Genes are placed on KEGG's reference pathway by orthology. The organism may not use every step.
Class: Genetic Information Processing > Translation

## Genes
GJR95_10865: 16S ribosomal RNA [K01977]
GJR95_10860: 23S ribosomal RNA [K01980]
rrf (GJR95_10855): 5S ribosomal RNA [K01985]
rpsA (GJR95_27275): 30S ribosomal protein S1 [K02945]
rpsB (GJR95_26530): 30S ribosomal protein S2 [K02967]
rpsC (GJR95_25015): 30S ribosomal protein S3 [K02982]
rpsD (GJR95_24915): 30S ribosomal protein S4 [K02986]
rpsE (GJR95_24960): 30S ribosomal protein S5 [K02988]
GJR95_19815: 30S ribosomal protein S6 [K02990]
rpsG (GJR95_25800): 30S ribosomal protein S7 [K02992]
rpsH (GJR95_24975): 30S ribosomal protein S8 [K02994]
rpsI (GJR95_26535): 30S ribosomal protein S9 [K02996]
rpsJ (GJR95_25050): 30S ribosomal protein S10 [K02946]
rpsK (GJR95_24920): 30S ribosomal protein S11 [K02948]
GJR95_25795: 30S ribosomal protein S12 [K02950]
rpsM (GJR95_24925): 30S ribosomal protein S13 [K02952]
rpsN (GJR95_24980): 30S ribosomal protein S14 [K02954]
rpsO (GJR95_02005): 30S ribosomal protein S15 [K02956]
GJR95_00030: 30S ribosomal protein S16 [K02959]
rpsQ (GJR95_25000): 30S ribosomal protein S17 [K02961]
rpsR (GJR95_19810): 30S ribosomal protein S18 [K02963]
rpsS (GJR95_25025): 30S ribosomal protein S19 [K02965]
GJR95_34490: 30S ribosomal protein S20 [K02968]
GJR95_29055: 30S ribosomal protein S21 [K02970]
GJR95_23285: 30S ribosomal protein THX [K19033]
GJR95_25130: 50S ribosomal protein L1 [K02863]
rplB (GJR95_25030): 50S ribosomal protein L2 [K02886]
rplC (GJR95_25045): 50S ribosomal protein L3 [K02906]
rplD (GJR95_25040): 50S ribosomal protein L4 [K02926]
rplE (GJR95_24985): 50S ribosomal protein L5 [K02931]
rplF (GJR95_24970): 50S ribosomal protein L6 [K02933]
GJR95_19805: 50S ribosomal protein L9 [K02939]
GJR95_25125: 50S ribosomal protein L10 [K02864]
rplK (GJR95_25135): 50S ribosomal protein L11 [K02867]
rplL (GJR95_25120): 50S ribosomal protein L7/L12 [K02935]
rplM (GJR95_26540): 50S ribosomal protein L13 [K02871]
rplN (GJR95_24995): 50S ribosomal protein L14 [K02874]
rplO (GJR95_24950): 50S ribosomal protein L15 [K02876]
rplP (GJR95_25010): 50S ribosomal protein L16 [K02878]
rplQ (GJR95_24905): 50S ribosomal protein L17 [K02879]
GJR95_24965: 50S ribosomal protein L18 [K02881]
rplS (GJR95_18235): 50S ribosomal protein L19 [K02884]
rplT (GJR95_02295): 50S ribosomal protein L20 [K02887]
rplU (GJR95_06630): 50S ribosomal protein L21 [K02888]
rplV (GJR95_25020): 50S ribosomal protein L22 [K02890]
rplW (GJR95_25035): 50S ribosomal protein L23 [K02892]
rplX (GJR95_24990): 50S ribosomal protein L24 [K02895]
GJR95_22865: 50S ribosomal protein L25/general stress protein Ctc [K02897]
rpmA (GJR95_06625): 50S ribosomal protein L27 [K02899]
rpmB (GJR95_26665): 50S ribosomal protein L28 [K02902]
rpmC (GJR95_25005): 50S ribosomal protein L29 [K02904]
rpmD (GJR95_24955): 50S ribosomal protein L30 [K02907]
GJR95_39070: type B 50S ribosomal protein L31 [K02909]
rpmF (GJR95_27665): 50S ribosomal protein L32 [K02911]
rpmG (GJR95_27390): 50S ribosomal protein L33 [K02913]
rpmH (GJR95_09600): 50S ribosomal protein L34 [K02914]
rpmI (GJR95_02300): 50S ribosomal protein L35 [K02916]
rpmJ (GJR95_24930): 50S ribosomal protein L36 [K02919]
